Organism: Amaricoccus macauensis. Proteins placed by automatic annotation (unreviewed entries).

Member: 4-hydroxybenzoate polyprenyltransferase (EC 2.5.1.39). Genes: ubiA (HNP73_002186, A0A840SNB4)
  all-trans-octaprenyl diphosphate + 4-hydroxybenzoate = 4-hydroxy-3-(all-trans-octaprenyl)benzoate + diphosphate [RHEA:27782]
Member: 2-methoxy-6-polyprenyl-1,4-benzoquinol methylase (EC 2.1.1.201); demethylmenaquinone methyltransferase (EC 2.1.1.163). Genes: ubiE (HNP73_001725, A0A840SFS8)
  a 2-methoxy-6-(all-trans-polyprenyl)benzene-1,4-diol + S-adenosyl-L-methionine = a 5-methoxy-2-methyl-3-(all-trans-polyprenyl)benzene-1,4-diol + S-adenosyl-L-homocysteine + H(+) [RHEA:28286]
  a 2-demethylmenaquinol + S-adenosyl-L-methionine = a menaquinol + S-adenosyl-L-homocysteine + H(+) [RHEA:42640]
Member: 3-demethylubiquinol 3-O-methyltransferase (EC 2.1.1.64); 2-polyprenyl-6-hydroxyphenol methylase (EC 2.1.1.222). Genes: ubiG (HNP73_004009, A0A840STS0)
  a 3-demethylubiquinol + S-adenosyl-L-methionine = a ubiquinol + S-adenosyl-L-homocysteine + H(+) [RHEA:44380]
  a 3-(all-trans-polyprenyl)benzene-1,2-diol + S-adenosyl-L-methionine = a 2-methoxy-6-(all-trans-polyprenyl)phenol + S-adenosyl-L-homocysteine + H(+) [RHEA:31411]
Other members. Genes: HNP73_001724 (A0A840SNA9), HNP73_002374 (A0A840SPV1), HNP73_002845 (A0A840SQY3)

Pathway: ubiquinone biosynthesis (cofactor biosynthesis) in Amaricoccus macauensis.
